Pathway: Polyketide sugar unit biosynthesis - Pantoea vagans C9-1
KEGG pathway pva00523
Organism: Pantoea vagans C9-1 (Prokaryotes > Bacteria > Enterobacteria > Pantoea)
The steps and any description are KEGG's general ones. This genome's genes are matched to them by orthology.
Class: Metabolism > Metabolism of terpenoids and polyketides

dTDP-L-Rha biosynthesis, Glc-1P => dTDP-L-Rha (module M00793, complete in this genome):
1) D-Glucose 1-phosphate => dTDP-glucose. dTTP + D-Glucose 1-phosphate <=> Diphosphate + dTDP-glucose (R02328, EC 2.7.7.24). Catalysed by glucose-1-phosphate thymidylyltransferase: rfbA (Pvag_1969).
2) dTDP-glucose => dTDP-4-oxo-6-deoxy-D-glucose. dTDP-glucose <=> dTDP-4-oxo-6-deoxy-D-glucose + H2O (R06513, EC 4.2.1.46). Catalysed by dTDP-glucose 4,6-dehydratase: rfbB (Pvag_1971).
3) dTDP-4-oxo-6-deoxy-D-glucose <=> dTDP-4-dehydro-beta-L-rhamnose (R06514, EC 5.1.3.13). Catalysed by dTDP-4-dehydrorhamnose 3,5-epimerase: rfbC (Pvag_1968).
4) dTDP-4-dehydro-beta-L-rhamnose => dTDP-L-rhamnose. dTDP-L-rhamnose + NADP+ <=> dTDP-4-dehydro-beta-L-rhamnose + NADPH + H+ (R02777, EC 1.1.1.133). Catalysed by dTDP-4-dehydrorhamnose reductase: rfbD (Pvag_1970).

Modules complete in this genome:
  dTDP-L-Rha biosynthesis, Glc-1P => dTDP-L-Rha (M00793)
